# C5-Branched dibasic acid metabolism - Photobacterium atrarenae
KEGG pathway pate00660
Organism: Photobacterium atrarenae (Prokaryotes > Bacteria > other Gammaproteobacteria > Photobacterium)
The steps and any description are KEGG's general ones. This genome's genes are matched to them by orthology.
Only part of this genome's gene assignments is listed here.
Class: Metabolism > Carbohydrate metabolism

Isoleucine biosynthesis, pyruvate => 2-oxobutanoate (module M00535, partly present):
1) Pyruvate => (R)-2-Methylmalate. Reaction R07399.
2) (R)-2-Methylmalate <=> 2-Methylmaleate. (R)-2-Methylmalate <=> 2-Methylmaleate + H2O (R03896, EC 4.2.1.35). Catalysed by 3-isopropylmalate/(R)-2-methylmalate dehydratase large subunit: leuC (NNL38_14075); 3-isopropylmalate/(R)-2-methylmalate dehydratase small subunit: leuD (NNL38_14080).
3) 2-Methylmaleate <=> D-erythro-3-Methylmalate. 2-Methylmaleate + H2O <=> D-erythro-3-Methylmalate (R03898, EC 4.2.1.35). Catalysed by 3-isopropylmalate/(R)-2-methylmalate dehydratase large subunit: leuC; 3-isopropylmalate/(R)-2-methylmalate dehydratase small subunit: leuD.
4) D-erythro-3-Methylmalate <=> 2-Oxobutanoate. 2-Oxobutanoate + CO2 + NADH + H+ <=> D-erythro-3-Methylmalate + NAD+ (R00994, EC 1.1.1.85). Catalysed by 3-isopropylmalate dehydrogenase: leuB (NNL38_14070).

Further reactions:
  Pyruvate => (S)-2-Acetolactate. (S)-2-Acetolactate + CO2 <=> 2 Pyruvate (R00226, EC 2.2.1.6). Catalysed by acetolactate synthase I/II/III large subunit: NNL38_04830, NNL38_14035, ilvG (NNL38_15890); acetolactate synthase I/III small subunit: ilvN (NNL38_14030); acetolactate synthase II small subunit: ilvM (NNL38_15895).
  Itaconate <=> Itaconyl-CoA. ATP + Itaconate + CoA <=> ADP + Orthophosphate + Itaconyl-CoA (R02404, EC 6.2.1.5). Catalysed by succinyl-CoA synthetase alpha subunit: sucD (NNL38_04485); succinyl-CoA synthetase beta subunit: sucC (NNL38_04480).
